Organism: Sus scrofa

Receptors in cell-cell communication lists:
1. ADORA2B: listed by ConnectomeDB2025; inferred from the human pair; PMID 11048721
2. APP (Amyloid-beta precursor protein): listed by ConnectomeDB2025; inferred from the human pair; PMID 19148186, 22782894
3. DCC: listed by ConnectomeDB2025; inferred from the human pair; PMID 12810718, 22782894, 29503192, 8861902
4. DSCAM: listed by ConnectomeDB2025; inferred from the human pair; PMID 18585357, 19196994
5. MCAM: listed by ConnectomeDB2025; inferred from the human pair; PMID 25656845
6. NEO1: listed by ConnectomeDB2025; inferred from the human pair; PMID 12636918
7. UNC5A: listed by ConnectomeDB2025; inferred from the human pair; PMID 9126742
8. UNC5B: listed by ConnectomeDB2025; inferred from the human pair; PMID 9126742
9. UNC5C: listed by ConnectomeDB2025; inferred from the human pair; PMID 12810718
10. UNC5D: listed by ConnectomeDB2025; inferred from the human pair; PMID 21673655

Ligand: NTN1
Protein name: Netrin-1